One subsystem of EMBL GEMs Planococcus maritimus Y42, a genome-scale metabolic model of Planococcus maritimus Y42: 6 reactions and 7 genes.
The model file names no subsystems; reactions are grouped by the subsystem or pathway that their identifiers have in BiGG, VMH, KEGG or MetaCyc, so a group may be only a fragment of its pathway.

- Acetyl-CoA + Decanoyl CoA ⇌ 3-Oxododecanoyl-CoA + CoA in the cytosol. Acetyl CoA C acyltransferase  decanoyl CoA (EC 2.3.1.16), encoded by WP_077588561.1.
- Acetyl-CoA + Dodecanoyl CoA n C120CoA ⇌ 3-Oxotetradecanoyl-CoA + CoA in the cytosol. Acetyl CoA C acyltransferase  dodecanoyl CoA, encoded by WP_077588561.1.
- O2 + 2 2-Methylbutanoyl-CoA → 2 H2O + 2 Trans-2-Methylbut-2-enoyl-CoA in the cytosol. Acyl CoA dehydrogenase  2 methylbutnoyl CoA (EC 1.3.99.2), encoded by WP_077587782.1 or WP_077588562.1 or WP_077588862.1.
- NAD+ + Decanoyl CoA ⇌ Trans-Dec-2-enoyl-CoA + H+ + NADH in the cytosol. Acyl CoA dehydrogenase  decanoyl CoA (EC 1.1.1, 1.3.99.3), encoded by WP_077590193.1 or WP_077590194.1.
- NAD+ + Dodecanoyl CoA n C120CoA ⇌ H+ + NADH + Trans Dodec 2 enoyl CoA in the cytosol. Acyl CoA dehydrogenase  dodecanoyl CoA, encoded by WP_077590193.1 or WP_077590194.1.
- NAD+ + 3-Hydroxy-2-methylpropanoate → H+ + NADH + S Methylmalonate semialdehyde in the cytosol. 3 hydroxyacyl CoA dehydrogenase, encoded by WP_077588560.1.

Subsystem: Lipids